Phosphatidylethanolamine biosynthesis in Defluviicoccus vanus

Class: Phospholipid metabolism. Proteins placed by automatic annotation (unreviewed entries).

Sub-pathway: phosphatidylethanolamine from CDP-diacylglycerol
Step 2 of 2: phosphatidylserine decarboxylase (EC 4.1.1.65). Genes: psd (HQ394_00505, A0A7H1N5Q5)
  a 1,2-diacyl-sn-glycero-3-phospho-L-serine + H(+) = a 1,2-diacyl-sn-glycero-3-phosphoethanolamine + CO2 [RHEA:20828]
